Carbohydrate metabolism > nucleotide sugar biosynthesis > nucleotide rhamnose biosynthesis
Musa acuminata, MapMan bin assignment (PLAZA 5.0)

Identifier: 3.13.6
Parent bin: Carbohydrate metabolism > nucleotide sugar biosynthesis
Child terms with annotated genes: Carbohydrate metabolism > nucleotide sugar biosynthesis > nucleotide rhamnose biosynthesis > UDP-L-rhamnose synthase (RHM) (5); Carbohydrate metabolism > nucleotide sugar biosynthesis > nucleotide rhamnose biosynthesis > dTDP-rhamnose synthase (NRS-ER) (2)

Carbohydrate metabolism > nucleotide sugar biosynthesis > nucleotide rhamnose biosynthesis > UDP-L-rhamnose synthase (RHM) (5):
Ma03_g33030, Ma03_g33020, Ma04_g10400, Ma10_g14250, Ma04_g02590

Carbohydrate metabolism > nucleotide sugar biosynthesis > nucleotide rhamnose biosynthesis > dTDP-rhamnose synthase (NRS-ER) (2):
Ma04_g23630, Ma05_g10180
